One subsystem of phaeogem Halopteris paniculata, a genome-scale metabolic model of Halopteris paniculata: 3 reactions and 8 genes.

reaction | equation | compartment | EC | gene rule | PMID
Carbon-dioxide:L-glutamine amido-ligase (ADP-forming, | 2 ATP + L-glutamine + hydrogencarbonate + H2O => L-glutamate + carbamoyl phosphate + 2 ADP + phosphate + 2 H+ | cytosol | - | (H_paniculata_contig6049_13729_1) or (H_paniculata_contig18251_4449_1) or (H_paniculata_contig2743_7507_1) or (H_paniculata_contig2743_7506_1) or (H_paniculata_contig20892_5439_1) or (H_paniculata_contig4127_10618_1) or (H_paniculata_contig4127_10619_1 and H_paniculata_contig4127_10618_1) or (H_paniculata_contig6049_13729_1 and H_paniculata_contig2743_7507_1) | -
Carbamoyl-phosphate:L-aspartate carbamoyltransferase | L-aspartate + carbamoyl phosphate <=> H+ + N-carbamoyl-L-aspartate + phosphate | cytosol | - | (H_paniculata_contig18251_4449_1) or (H_paniculata_contig6049_13729_1 and H_paniculata_contig2743_7507_1) or (H_paniculata_contig2743_7506_1) or (H_paniculata_contig6049_13729_1) or (H_paniculata_contig4127_10619_1 and H_paniculata_contig4127_10618_1) or (H_paniculata_contig4127_10619_1) or (H_paniculata_contig2743_7507_1) or (H_paniculata_contig4127_10618_1) | -
(S)-Dihydroorotate amidohydrolase | (S)-dihydroorotate + H2O <=> H+ + N-carbamoyl-L-aspartate | cytosol | - | (H_paniculata_contig12613_1636_1) or (H_paniculata_contig6049_13729_1) or (H_paniculata_contig6049_13729_1 and H_paniculata_contig2743_7507_1) or (H_paniculata_contig18251_4449_1) or (H_paniculata_contig2743_7506_1) or (H_paniculata_contig2743_7507_1) or (H_paniculata_contig4127_10618_1) or (H_paniculata_contig4127_10619_1 and H_paniculata_contig4127_10618_1) | -

Subsystem: UMP biosynthesis III